Organism: Chara braunii
Source: MapMan bin assignment (PLAZA 5.0)

Genes assigned to this bin (1):
- CBR_g422

MapMan bin: Protein biosynthesis > ribosome biogenesis > small ribosomal subunit (SSU) > SSU proteome > component RPS24
Identifier: 17.1.3.1.25
Parent bin: Protein biosynthesis > ribosome biogenesis > small ribosomal subunit (SSU) > SSU proteome
